Lysosome - Polypterus senegalus (gray bichir)
KEGG pathway psex04142
Organism: Polypterus senegalus (gray bichir) (Eukaryotes > Animals > Fishes > other Actinopterygii)
Derived from the reference map by orthology, which does not show that the pathway is active here.
Class: Cellular Processes > Transport and catabolism

Genes:
- pikfyve (120530747): 1-phosphatidylinositol-3-phosphate 5-kinase [K00921; EC 2.7.1.150]
- ppt1 (120517811): palmitoyl-protein thioesterase 1 [K01074; EC 3.1.2.22]
- 120539052: lysosomal thioesterase PPT2-A-like isoform X1 [K01074; EC 3.1.2.22]
- nagpa (120516927): N-acetylglucosamine-1-phosphodiester alpha-N-acetylglucosaminidase [K01125; EC 3.1.4.45]
- galns (120535428): N-acetylgalactosamine-6-sulfatase [K01132; EC 3.1.6.4]
- arsa (120534166): arylsulfatase A [K01134; EC 3.1.6.8]
- arsb (120532417): arylsulfatase B isoform X1 [K01135; EC 3.1.6.12]
- ids (120537368): iduronate 2-sulfatase isoform X1 [K01136; EC 3.1.6.13]
- gnsb (120538823): glucosamine (N-acetyl)-6-sulfatase (Sanfilippo disease IIID), b [K01137; EC 3.1.6.14]
- gnsa (120539685): N-acetylglucosamine-6-sulfatase isoform X1 [K01137; EC 3.1.6.14]
- dnase2b (120514320): deoxyribonuclease II [K01158; EC 3.1.22.1]
- 120514811: deoxyribonuclease II [K01158; EC 3.1.22.1]
- dnase2 (120539136): deoxyribonuclease II [K01158; EC 3.1.22.1]
- neu1 (120539007): sialidase-1 [K01186; EC 3.2.1.18]
- gla (120537232): alpha-galactosidase A [K01189; EC 3.2.1.22]
- manba (120532822): beta-mannosidase [K01192; EC 3.2.1.25]
- gusb (120531419): beta-glucuronidase [K01195; EC 3.2.1.31]
- 120533605: hyaluronidase PH-20-like [K01197; EC 3.2.1.35]
- hyal6 (120533978): hyaluronoglucosaminidase 6 [K01197; EC 3.2.1.35]
- hyal4 (120533979): hyaluronidase-4 [K01197; EC 3.2.1.35]
- 120534557: hyaluronidase PH-20-like [K01197; EC 3.2.1.35]
- 120534558: hyaluronidase PH-20-like [K01197; EC 3.2.1.35]
- hyal3 (120540434): hyaluronidase-3 isoform X1 [K01197; EC 3.2.1.35]
- gba1 (120537816): lysosomal acid glucosylceramidase isoform X1 [K01201; EC 3.2.1.45]
- galcb (120518493): galactocerebrosidase [K01202; EC 3.2.1.46]
- naga (120537041): alpha-N-acetylgalactosaminidase [K01204; EC 3.2.1.49]
- 120542618: alpha-N-acetylgalactosaminidase [K01204; EC 3.2.1.49]
- naglu (120517829): alpha-N-acetylglucosaminidase [K01205; EC 3.2.1.50]
- fuca2 (120516656): alpha-L-fucosidase [K01206; EC 3.2.1.51]
- 120517375: alpha-L-fucosidase [K01206; EC 3.2.1.51]
- idua (120527216): alpha-L-iduronidase [K01217; EC 3.2.1.76]
- ctsc (120523151): cathepsin C [K01275; EC 3.4.14.1]
- tpp1 (120518532): tripeptidyl-peptidase I [K01279; EC 3.4.14.9]
- 120525837: cathepsin B-like isoform X1 [K01363; EC 3.4.22.1]
- 120517641: procathepsin L-like [K01365; EC 3.4.22.15]
- 120517746: procathepsin L-like [K01365; EC 3.4.22.15]
- 120517858: procathepsin L-like [K01365; EC 3.4.22.15]
- 120530331: procathepsin L-like [K01365; EC 3.4.22.15]
- 120530332: procathepsin L-like [K01365; EC 3.4.22.15]
- 120530333: procathepsin L-like [K01365; EC 3.4.22.15]
- ctsla (120532528): cathepsin La [K01365; EC 3.4.22.15]
- 120534463: procathepsin L-like [K01365; EC 3.4.22.15]
- 120534705: procathepsin L-like [K01365; EC 3.4.22.15]
- ctsh (120541458): cathepsin H [K01366; EC 3.4.22.16]
- 120528705: procathepsin L-like isoform X1 [K01368; EC 3.4.22.27]
- lgmn (120518278): legumain [K01369; EC 3.4.22.34]
- 120527418: cathepsin K [K01371; EC 3.4.22.38]
- ctsf (120539213): cathepsin F [K01373; EC 3.4.22.41]
- 120534456: cathepsin V [K01375; EC 3.4.22.43]
- ctsd (120516494): cathepsin D [K01379; EC 3.4.23.5]
- 120536437: cathepsin E [K01382; EC 3.4.23.34]
- nots (120539087): cathepsin E [K01382; EC 3.4.23.34]
- zgc:153169 (120516719): N4-(beta-N-acetylglucosaminyl)-L-asparaginase [K01444; EC 3.5.1.26]
- aga (120527543): N4-(beta-N-acetylglucosaminyl)-L-asparaginase [K01444; EC 3.5.1.26]
- sgsh (120517103): N-sulphoglucosamine sulphohydrolase [K01565; EC 3.10.1.1]
- atp6v1h (120530219): V-type H+-transporting ATPase subunit H [K02144]
- atp6v1ab (120523117): V-type H+-transporting ATPase subunit A [K02145; EC 7.1.2.2]
- 120542060: V-type H+-transporting ATPase subunit A [K02145; EC 7.1.2.2]
- 120530121: V-type H+-transporting ATPase subunit d [K02146]
- atp6v0d1 (120535238): V-type H+-transporting ATPase subunit d [K02146]
- atp6v1b2a (120515898): V-type H+-transporting ATPase subunit B [K02147]
- 120527958: V-type H+-transporting ATPase subunit B [K02147]
- 120539484: V-type H+-transporting ATPase subunit B [K02147]
- 120515778: V-type H+-transporting ATPase subunit C [K02148]
- atp6v1c2 (120526049): V-type H+-transporting ATPase subunit C [K02148]
- atp6v1d (120518504): V-type H+-transporting ATPase subunit D [K02149]
- atp6v1e1b (120539701): V-type H+-transporting ATPase subunit E [K02150]
- atp6v1f (120534119): V-type H+-transporting ATPase subunit F [K02151]
- 120534502: V-type H+-transporting ATPase subunit F [K02151]
- 120514683: V-type H+-transporting ATPase subunit G [K02152]
- 120539008: V-type H+-transporting ATPase subunit G [K02152]
- atp6v1g1 (120542668): V-type H+-transporting ATPase subunit G [K02152]
- atp6v0e2 (120542278): V-type H+-transporting ATPase subunit e [K02153]
- atp6v0e1 (120542686): V-type H+-transporting ATPase subunit e [K02153]
- atp6v0a1a (120517677): V-type H+-transporting ATPase subunit a [K02154]
- si:ch73-173p19.2 (120529942): V-type H+-transporting ATPase subunit a [K02154]
- 120533815: V-type H+-transporting ATPase subunit a [K02154]
- tcirg1b (120538105): V-type H+-transporting ATPase subunit a [K02154]
- 120540882: V-type H+-transporting ATPase subunit a [K02154]
- 120542562: V-type H+-transporting ATPase 16kDa proteolipid subunit [K02155]
- atp6v0b (120514397): V-type H+-transporting ATPase 21kDa proteolipid subunit [K03661]
- 120533973: V-type H+-transporting ATPase S1 subunit [K03662]
- atp6ap1a (120542080): V-type H+-transporting ATPase S1 subunit [K03662]
- lamtor3 (120533111): ragulator complex protein LAMTOR3 [K04370]
- clta (120532355): clathrin light chain A [K04644]
- cltb (120541933): clathrin light chain B [K04645]
- 120531527: clathrin heavy chain [K04646]
- cltcl1 (120540612): clathrin heavy chain [K04646]
- mcoln1a (120540002): mucolipin-1a [K04992]
- clcn7 (120542481): chloride channel 7 [K05016]
- tlr3 (120527498): toll-like receptor 3 [K05401]
- tlr7 (120522878): toll-like receptor 7 [K05404]
- abca2 (120541968): ATP-binding cassette sub-family A member 2 isoform X1 [K05642]
- abcb9 (120540855): ATP-binding cassette sub-family B member 9 [K05656]
- pla2g15 (120542088): lysophospholipase III [K06129; EC 3.1.1.5]
- cd63 (120525230): CD63 antigen [K06497]
- 120531736: CD63 antigen-like [K06497]
- lamp1a (120523378): lysosome-associated membrane glycoprotein 1a [K06528]
- lamp2 (120537266): lysosome-associated membrane glycoprotein 2 isoform X1 [K06528]
- tmem123 (120523234): porimin [K06546]
- cd164 (120525534): sialomucin core protein 24 [K06546]
- igf2r (120516266): cation-independent mannose-6-phosphate receptor [K06564]
- mtor (120530980): serine/threonine-protein kinase mTOR [K07203; EC 2.7.11.1]
- rptor (120518173): regulatory-associated protein of mTOR isoform X1 [K07204]
- zgc:100918 (120542247): ras-related protein rab7 isoform X1 [K07897; EC 3.6.5.2]
- si:dkey-13a21.4 (120542792): ras-related protein Rab-7a [K07897; EC 3.6.5.2]
- arl8a (120526204): ADP-ribosylation factor-like protein 8 [K07955]
- 120533980: ADP-ribosylation factor-like protein 8 [K07955]
- arl8ba (120540395): ADP-ribosylation factor-like protein 8 [K07955]
- slc2a6 (120535795): MFS transporter, SP family, solute carrier family 2 (facilitated glucose transporter), member 6 [K08144]
- gnptab (120534585): UDP-N-acetylglucosamine-lysosomal-enzyme [K08239; EC 2.7.8.17]
- mlst8 (120543397): target of rapamycin complex subunit lst8 isoform X1 [K08266]
- bloc1s4 (120515655): biogenesis of lysosome-related organelles complex 1 subunit 4 [K08366]
- stx17 (120515552): syntaxin-17 [K08491]
- snap29 (120540619): synaptosomal-associated protein 29 [K08509]
- si:ch73-234b20.5 (120532626): vesicle-associated membrane protein 8 [K08512]
- vamp8 (120538854): vesicle-associated membrane protein 8 isoform X1 [K08512]
- vamp7 (120537176): vesicle-associated membrane protein 7 [K08515]
- ctsz (120514514): cathepsin X [K08568; EC 3.4.18.1]
- tfe3a (120542024): transcription factor E3a isoform X1 [K09105]
- 120540282: microphthalmia-associated transcription factor-like isoform X1 [K09455]
- gnptg (120542296): N-acetylglucosamine-1-phosphate transferase, gamma subunit [K10087]
- m6pr (120535719): cation-dependent mannose-6-phosphate receptor [K10089]
- 120522876: toll-like receptor 8 [K10170]
- 120522877: toll-like receptor 8 [K10170]
- hgsnat (120527549): heparan-alpha-glucosaminide N-acetyltransferase isoform X1 [K10532; EC 2.3.1.78]
- telo2 (120543223): telomere length regulation protein TEL2 homolog isoform X1 [K11137]
- 120529368: AP-2 complex subunit alpha [K11824]
- ap2a1 (120542066): AP-2 complex subunit alpha [K11824]
- ap2b1 (120531384): AP-2 complex subunit beta-1 [K11825]
- ap2m1b (120536542): AP-2 complex subunit mu-1 [K11826]
- 120538137: AP-2 complex subunit mu-1 [K11826]
- ap2s1 (120538661): AP-2 complex subunit sigma-1 [K11827]
- slc17a5 (120516752): MFS transporter, ACS family, solute carrier family 17 (sodium-dependent inorganic phosphate cotransporter), member 5 [K12301]
- si:ch1073-513e17.1 (120517182): MFS transporter, ACS family, solute carrier family 17 (sodium-dependent inorganic phosphate cotransporter), member 5 [K12301]
- entpd4 (120538917): ectonucleoside triphosphate diphosphohydrolase 4 isoform X1 [K12305; EC 3.6.1.6]
- mfsd8 (120527835): MFS transporter, DHA1 family, ceroid-lipofuscinosis neuronal protein 7 [K12307]
- mfsd8l1 (120536257): MFS transporter, DHA1 family, ceroid-lipofuscinosis neuronal protein 7 [K12307]
- glb1 (120516194): beta-galactosidase [K12309; EC 3.2.1.23]
- ctbs (120514601): di-N-acetylchitobiase [K12310; EC 3.2.1.-]
- man2b1 (120540052): lysosomal alpha-mannosidase [K12311; EC 3.2.1.24]
- gaa (120517481): lysosomal alpha-glucosidase [K12316; EC 3.2.1.20]
- si:ch73-12o23.1 (120542525): lysosomal alpha-glucosidase [K12316; EC 3.2.1.20]
- asah1b (120527489): N-acylsphingosine amidohydrolase (acid ceramidase) 1b [K12348; EC 3.5.1.23]
- smpd1 (120523084): sphingomyelin phosphodiesterase [K12350; EC 3.1.4.12]
- 120541499: ceroid-lipofuscinosis neuronal protein 6 [K12359]
- cln8 (120525427): ceroid-lipofuscinosis neuronal protein 8 [K12360]
- hexb (120532443): beta-hexosaminidase subunit beta isoform X1 [K12373; EC 3.2.1.52]
- psap (120539101): prosaposin isoform X1 [K12382]
- gm2a (120542815): ganglioside GM2 activator [K12383]
- 120527400: lysosome membrane protein 2 [K12384]
- scarb2a (120527402): lysosome membrane protein 2 [K12384]
- npc1 (120530328): Niemann-Pick C1 protein [K12385]
- ctns (120537815): cystinosin [K12386]
- laptm4b (120515910): lysosomal-associated transmembrane protein [K12387]
- laptm4a (120525677): lysosomal-associated transmembrane protein [K12387]
- sort1b (120525888): sortilin [K12388]
- 120534003: sortilin [K12388]
- 120520499: battenin-like isoform X1 [K12389]
- cln5 (120523766): ceroid-lipofuscinosis neuronal protein 5 [K12390]
- 120520395: AP-1 complex subunit gamma-1 [K12391]
- ap1g1 (120535445): AP-1 complex subunit gamma-1 [K12391]
- ap1b1 (120539627): AP-1 complex subunit beta-1 [K12392]
- ap1m3 (120514235): AP-1 complex subunit mu [K12393]
- ap1m1 (120537812): AP-1 complex subunit mu [K12393]
- 120541192: AP-1 complex subunit mu [K12393]
- ap1s2 (120523588): AP-1 complex subunit sigma 1/2 [K12394]
- ap1s1 (120525251): AP-1 complex subunit sigma 1/2 [K12394]
- ap1s3a (120531048): AP-1 complex subunit sigma-3 [K12395]
- ap3d1 (120537734): AP-3 complex subunit delta [K12396]
- ap3b1a (120532420): AP-3 complex subunit beta [K12397]
- 120541688: AP-3 complex subunit beta [K12397]
- ap3s1 (120532686): AP-3 complex subunit sigma [K12399]
- ap3s2 (120541451): AP-3 complex subunit sigma [K12399]
- ap4e1 (120539944): AP-4 complex subunit epsilon-1 [K12400]
- ap4b1 (120526269): AP-4 complex subunit beta-1 [K12401]
- ap4m1 (120525241): AP-4 complex subunit mu-1 [K12402]
- ap4s1 (120518445): AP-4 complex subunit sigma-1 [K12403]
- ctsa (120515128): cathepsin A (carboxypeptidase C) [K13289; EC 3.4.16.5]
- 120534856: cathepsin A (carboxypeptidase C) [K13289; EC 3.4.16.5]
- si:ch211-122f10.4 (120535305): cathepsin A (carboxypeptidase C) [K13289; EC 3.4.16.5]
- 120518721: Niemann-Pick C2 protein [K13443]
- tpcn2 (120525941): two pore calcium channel protein 2 [K14077]
- slc36a4 (120523140): solute carrier family 36 (proton-coupled amino acid transporter) [K14209]
- slc36a1 (120542389): solute carrier family 36 (proton-coupled amino acid transporter) [K14209]
- acp5a (120541153): tartrate-resistant acid phosphatase type 5 [K14379; EC 3.1.3.2]
- acp2 (120530414): lysosomal acid phosphatase [K14410; EC 3.1.3.2]
- slc15a4 (120540910): solute carrier family 15 (peptide/histidine transporter), member 3/4 [K14638]
- slc38a9 (120532612): solute carrier family 38 (sodium-coupled neutral amino acid transporter), member 9 [K14995]
- slc29a1a (120516859): solute carrier family 29 (equilibrative nucleoside transporter), member 1/2/3 [K15014]
- slc29a3 (120539031): solute carrier family 29 (equilibrative nucleoside transporter), member 1/2/3 [K15014]
- 120539257: solute carrier family 29 (equilibrative nucleoside transporter), member 1/2/3 [K15014]
- tfeb (120526159): transcription factor EB isoform X1 [K15590]
- akt1s1 (120542348): uncharacterized protein akt1s1 [K16184]
- rraga (120537179): ras-related GTP-binding protein A [K16185]
- rragd (120525579): ras-related GTP-binding protein D isoform X1 [K16186]
- lamtor5 (120525877): ragulator complex protein LAMTOR5 [K16344]
- bloc1s2 (120515253): biogenesis of lysosome-related organelles complex 1 subunit 2 [K16750]
- tpcn1 (120541035): two pore calcium channel protein 1 isoform X1 [K16896]
- vps26a (120516168): vacuolar protein sorting-associated protein 26A/B [K18466]
- 120535943: vacuolar protein sorting-associated protein 26A/B [K18466]
- vps29 (120540955): vacuolar protein sorting-associated protein 29 [K18467]
- vps35 (120535357): vacuolar protein sorting-associated protein 35 [K18468]
- ap5b1 (120530952): AP-5 complex subunit beta-1 isoform X1 [K19022]
- ap5m1 (120518462): LOW QUALITY PROTEIN: AP-5 complex subunit mu-1 [K19023]
- ap5s1 (120527947): AP-5 complex subunit sigma-1 [K19024]
- ap5z1 (120541980): AP-5 complex subunit zeta-1 isoform X1 [K19025]
- spg11 (120541520): spatacsin isoform X1 [K19026]
- zfyve26 (120519118): zinc finger FYVE domain-containing protein 26 isoform X1 [K19027]
- litaf (120542040): lipopolysaccharide-induced tumor necrosis factor-alpha factor [K19363]
- vps13a (120527301): vacuolar protein sorting-associated protein 13A/C [K19525]
- vps13c (120540524): vacuolar protein sorting-associated protein 13A/C [K19525]
- snapin (120538193): SNARE-associated protein Snapin [K20002]
- osbpl2b (120514300): oxysterol-binding protein-related protein 1/2 [K20174]
- osbpl1a (120530310): oxysterol-binding protein-related protein 1/2 [K20174]
- vps11 (120535988): vacuolar protein sorting-associated protein 11 homolog [K20179]
- vps16 (120530990): vacuolar protein sorting-associated protein 16 homolog isoform X1 [K20180]
- vps18 (120518323): vacuolar protein sorting-associated protein 18 homolog [K20181]
- vps33a (120540836): vacuolar protein sorting-associated protein 33A [K20182]
- vps39 (120518311): vam6/Vps39-like protein [K20183]
- vps41 (120529534): vacuolar protein sorting-associated protein 41 homolog [K20184]
- bloc1s1 (120525231): biogenesis of lysosome-related organelles complex 1 subunit 1 [K20185]
- bloc1s5 (120529841): biogenesis of lysosome-related organelles complex 1 subunit 5 [K20187]
- bloc1s6 (120541331): biogenesis of lysosome-related organelles complex 1 subunit 6 [K20188]
- 120515623: dysbindin [K20189]
- lamtor1 (120523943): ragulator complex protein LAMTOR1 [K20397]
- lamtor2 (120528389): ragulator complex protein LAMTOR2 [K20398]
- lamtor4 (120525160): ragulator complex protein LAMTOR4 [K20399]
- deptor (120514803): DEP domain-containing mTOR-interacting protein isoform X1 [K20402]
- tti1 (120515255): TELO2-interacting protein 1 homolog isoform X1 [K20403]
- 120538001: oxysterol-binding protein 1 [K20456]
- 120515422: oxysterol-binding protein-related protein 3/6/7 [K20463]
- osbpl7 (120517179): oxysterol-binding protein-related protein 3/6/7 [K20463]
- osbpl6 (120531890): oxysterol-binding protein-related protein 3/6/7 [K20463]
- osbpl5 (120515668): oxysterol-binding protein-related protein 5 [K20464]
- kxd1 (120534344): KxDL motif-containing protein 1 [K20818]
- borcs5 (120539646): BLOC-1 related complex subunit 5 [K20819]
- borcs7 (120514416): BLOC-1 related complex subunit 7 [K20821]
- borcs8 (120537626): BLOC-1 related complex subunit 8 [K20822]
- slc11a2 (120524851): natural resistance-associated macrophage protein 2 [K21398]
- fig4a (120525537): phosphatidylinositol 3,5-bisphosphate 5-phosphatase [K22913; EC 3.1.3.-]
- plekhm1 (120517113): pleckstrin homology domain-containing family M member 1 isoform X1 [K23282]
- ostm1 (120525524): osteopetrosis-associated transmembrane protein 1 (chloride channel 7 beta subunit) [K23863]
- 120532692: rabconnectin-3a [K24155]
- dmxl2 (120539948): rabconnectin-3a [K24155]
- rogdi (120542183): protein rogdi [K24628]
- 120527253: rabconnectin-3b [K24738]
- tmem175 (120532491): TMEM175 potassium channel family protein [K24915]
- si:ch211-15d5.11 (120518170): nuclear receptor coactivator 7 [K25442]
- 120525496: nuclear receptor coactivator 7 [K25442]
- lyset (120518650): lysosomal enzyme trafficking factor [K26747]
- gpr155a (120531861): lysosomal cholesterol signaling protein [K28455]
